One subsystem of AGORA2 Lachnospiraceae nov ERR2230056, a genome-scale metabolic model of Lachnospiraceae nov ERR2230056, version 2.01: 5 reactions and 11 genes.
Reactions are grouped by the subsystem they have in other AGORA2 strains.

1. glutamate racemase, EC 5.1.1.3
   D-Glutamate <=> L-glutamate  (cytoplasm)
   Genes: ERR2230056.contigs.RAST.CDS.583
   MetaNetX MNXR31606

2. Glutamine Synthetase, EC 6.3.1.2
   ATP + L-glutamate + Ammonium => ADP + L-glutamine + proton + hydrogenphosphate  (cytoplasm)
   Genes: ERR2230056.contigs.RAST.CDS.3352 or ERR2230056.contigs.RAST.CDS.3353 or ERR2230056.contigs.RAST.CDS.2532
   Rhea 16172; KEGG R00253; MetaNetX MNXR100024

3. glutaminase, EC 1.4.1.13, 1.4.7.1, 3.5.1.2, 3.5.1.38, 4.3.3.6, 6.3.4.2, 6.3.5.2, 6.3.5.4, 6.3.5.5
   L-glutamine + Water => L-glutamate + Ammonium  (cytoplasm)
   Genes: ERR2230056.contigs.RAST.CDS.3424
   Rhea 15892; KEGG R00256; MetaNetX MNXR100030

4. glutamate dehydrogenase (NADP), EC 1.4.1.4
   L-glutamate + Water + Nicotinamide adenine dinucleotide phosphate <=> 2-Oxoglutarate + proton + Nicotinamide adenine dinucleotide phosphate - reduced + Ammonium  (cytoplasm)
   Genes: ERR2230056.contigs.RAST.CDS.667
   MetaNetX MNXR82980

5. L-Glutamate:NADP+ oxidoreductase (transaminating), EC 1.4.1.13
   2 L-glutamate + Nicotinamide adenine dinucleotide phosphate <=> 2-Oxoglutarate + L-glutamine + proton + Nicotinamide adenine dinucleotide phosphate - reduced  (cytoplasm)
   Genes: ERR2230056.contigs.RAST.CDS.1463 and (ERR2230056.contigs.RAST.CDS.8 or ERR2230056.contigs.RAST.CDS.3795 or ERR2230056.contigs.RAST.CDS.1464 or ERR2230056.contigs.RAST.CDS.685)
   MetaNetX MNXR31609

Subsystem: Glutamate metabolism